Organism: Myxococcus llanfairpwllgwyngyllgogerychwyrndrobwllllantysiliogogogochensis. Proteins placed by automatic annotation (unreviewed entries).

Member: N-acetylmuramic acid 6-phosphate etherase (EC 4.2.1.126). Genes: murQ (FJV41_46745, A0A540WJ48)
  N-acetyl-D-muramate 6-phosphate + H2O = N-acetyl-D-glucosamine 6-phosphate + (R)-lactate [RHEA:26410]

Pathway: N-acetylmuramate degradation (amino-sugar metabolism) in Myxococcus llanfairpwllgwyngyllgogerychwyrndrobwllllantysiliogogogochensis.
